Organism: Candidatus Ochrobactrum gambitense, genome GCA_023650615.1 (Alphaproteobacteria); 8 of 16 orthologous groups of one pathway present.

- RsmA, 16S rRNA A1518 and A1519 N6-dimethyltransferase RsmA/KsgA/DIM1 (COG0030; EC 2.1.1.182): NBV76_05925 (URQ76294.1, 276 aa)
- RsmB, 16S rRNA C967 or C1407 C5-methylase, RsmB/RsmF family (COG0144; EC 2.1.1.176): NBV76_11190 (URQ75068.1, 464 aa)
- RsmC, 16S rRNA G1207 or 23S rRNA G1835 methylase RsmC/RlmG (COG2813; EC 2.1.1.172;EC 2.1.1.174): NBV76_09465 (URQ74752.1, 340 aa)
- RsmG, 16S rRNA G527 N7-methylase RsmG (COG0357; EC 2.1.1.170): NBV76_10100 (URQ74874.1, 217 aa)
- RmsH, 16S rRNA C1402 N4-methylase RsmH (COG0275; EC 2.1.1.199): NBV76_01885 (URQ75560.1, 347 aa)
- RsmI, 16S rRNA C1402 (ribose-2'-O) methylase RsmI (COG0313; EC 2.1.1.198): NBV76_08465 (URQ74568.1, 303 aa)
- RimM, 16S rRNA maturation factor RimM (COG0806): NBV76_10405 (URQ74924.1, 192 aa)
- YbeY, 16S rRNA maturation RNase YbeY (COG0319): NBV76_09535 (URQ74766.1, 168 aa)
Not found in this genome: RsmD (COG0742), RsmE (COG1385), RsuA (COG1187), IMP4 (COG2136), Nop10 (COG2260), Tsr3 (COG2042), GAR1 (COG3277), RlmE (COG0293)

Pathway or system: 16S rRNA modification.
